MapMan bin: Protein modification > glycosylation > N-linked glycosylation > oligosaccharyl transferase (OST) complex > component STT3
Species: Triticum dicoccoides
Database: MapMan bin assignment (PLAZA 5.0)
Identifier: 18.1.1.5.7
Parent bin: Protein modification > glycosylation > N-linked glycosylation > oligosaccharyl transferase (OST) complex

Genes assigned to this bin (6):
- LOC119268871 (dolichyl-diphosphooligosaccharide--protein glycosyltransferase subunit STT3A-like)
- LOC119276827 (dolichyl-diphosphooligosaccharide--protein glycosyltransferase subunit STT3A-like)
- LOC119349032 (dolichyl-diphosphooligosaccharide--protein glycosyltransferase subunit STT3A)
- LOC119357095 (dolichyl-diphosphooligosaccharide--protein glycosyltransferase subunit STT3B)
- LOC119366373 (dolichyl-diphosphooligosaccharide--protein glycosyltransferase subunit STT3B-like)
- TRIDC1AG050300
